Siroheme biosynthesis in Roseovarius bejariae

Class: Porphyrin-containing compound metabolism. Proteins placed by automatic annotation (unreviewed entries).

Sub-pathway: sirohydrochlorin from precorrin-2
Step 1 of 1: precorrin-2 dehydrogenase (EC 1.3.1.76). Genes: cobA (FDP25_00520, A0A844CYK0), cobA (FDP25_13835, A0A844D5C9)
  precorrin-2 + NAD(+) = sirohydrochlorin + NADH + 2 H(+) [RHEA:15613]

Not placed at a step:
Other members. Genes: cobA (FDP25_03215, A0A844CLT9), cobA (FDP25_10130, A0A844D1Q6)
